# Glycerophospholipid metabolism - Dinoroseobacter shibae
KEGG pathway dsh00564
Organism: Dinoroseobacter shibae (Prokaryotes > Bacteria > Alphaproteobacteria > Dinoroseobacter)
Derived from the reference map by orthology, which does not show that the pathway is active here.
Class: Metabolism > Lipid metabolism

[Phosphatidylcholine (PC) biosynthesis, PE => PC (module M00091, complete in this genome)]
1) Phosphatidylethanolamine => Phosphatidyl-N-methylethanolamine. S-Adenosyl-L-methionine + Phosphatidylethanolamine <=> S-Adenosyl-L-homocysteine + Phosphatidyl-N-methylethanolamine (R02056, EC 2.1.1.17). Catalysed by phosphatidylethanolamine/phosphatidyl-N-methylethanolamine N-methyltransferase: Dshi_2712.
2) Phosphatidyl-N-methylethanolamine => Phosphatidyl-N-dimethylethanolamine. S-Adenosyl-L-methionine + Phosphatidyl-N-methylethanolamine <=> S-Adenosyl-L-homocysteine + Phosphatidyl-N-dimethylethanolamine (R03424, EC 2.1.1.71). Catalysed by phosphatidylethanolamine/phosphatidyl-N-methylethanolamine N-methyltransferase: Dshi_2712.
3) Phosphatidyl-N-dimethylethanolamine => Phosphatidylcholine. S-Adenosyl-L-methionine + Phosphatidyl-N-dimethylethanolamine <=> S-Adenosyl-L-homocysteine + Phosphatidylcholine (R01320, EC 2.1.1.71). Catalysed by phosphatidylethanolamine/phosphatidyl-N-methylethanolamine N-methyltransferase: Dshi_2712.

[Phosphatidylethanolamine (PE) biosynthesis, PA => PS => PE (module M00093, complete in this genome)]
1) Phosphatidate => CDP-diacylglycerol. CTP + Phosphatidate <=> Diphosphate + CDP-diacylglycerol (R01799, EC 2.7.7.41). Catalysed by phosphatidate cytidylyltransferase: cdsA2 (Dshi_0185), cdsA1 (Dshi_1496).
2) CDP-diacylglycerol => Phosphatidylserine. CDP-diacylglycerol + L-Serine <=> CMP + Phosphatidylserine (R01800, EC 2.7.8.8). Catalysed by CDP-diacylglycerol---serine O-phosphatidyltransferase: Dshi_2713.
3) Phosphatidylserine => Phosphatidylethanolamine. Phosphatidylserine <=> Phosphatidylethanolamine + CO2 (R02055, EC 4.1.1.65). Catalysed by phosphatidylserine decarboxylase: psd (Dshi_2714).

[Further reactions]
* sn-Glycero-3-phosphocholine => sn-Glycerol 3-phosphate + Choline. sn-Glycero-3-phosphocholine + H2O <=> Choline + sn-Glycerol 3-phosphate (R01030, EC 3.1.4.46). Catalysed by glycerophosphoryl diester phosphodiesterase: ugpQ (Dshi_4209), glpQ (Dshi_3549).
* sn-Glycerol 3-phosphate <=> Glycerone phosphate. sn-Glycerol 3-phosphate + NAD+ <=> Glycerone phosphate + NADH + H+ (R00842, EC 1.1.1.94). Catalysed by glycerol-3-phosphate dehydrogenase (NAD(P)+): gpsA (Dshi_3830), gpsA (Dshi_3414).
* 1-Acyl-sn-glycerol 3-phosphate => Phosphatidate. Phosphatidate + CoA <=> 1-Acyl-sn-glycerol 3-phosphate + Acyl-CoA (R02241, EC 2.3.1.51). Catalysed by 1-acyl-sn-glycerol-3-phosphate acyltransferase: Dshi_3054.
* sn-Glycerol 3-phosphate <=> Glycerone phosphate. sn-Glycerol 3-phosphate + NADP+ <=> Glycerone phosphate + NADPH + H+ (R00844, EC 1.1.1.94). Catalysed by glycerol-3-phosphate dehydrogenase (NAD(P)+): gpsA.
* sn-Glycerol 3-phosphate <=> Glycerone phosphate. sn-Glycerol 3-phosphate + FAD <=> Glycerone phosphate + FADH2 (R00848, EC 1.1.5.3). Catalysed by glycerol-3-phosphate dehydrogenase: glpD (Dshi_0630).
* sn-Glycerol 3-phosphate => 1-Acyl-sn-glycerol 3-phosphate. sn-Glycerol 3-phosphate + Acyl-CoA <=> 1-Acyl-sn-glycerol 3-phosphate + CoA (R00851, EC 2.3.1.15). Catalysed by glycerol-3-phosphate O-acyltransferase: Dshi_2854.
* sn-Glycerol 3-phosphate => 1-Acyl-sn-glycerol 3-phosphate. Acyl phosphate + sn-Glycerol 3-phosphate <=> 1-Acyl-sn-glycerol 3-phosphate + Orthophosphate (R12241, EC 2.3.1.275). Catalysed by acyl phosphate:glycerol-3-phosphate acyltransferase: Dshi_3095.
* sn-Glycero-3-phosphoethanolamine => Ethanolamine + sn-Glycerol 3-phosphate. sn-Glycero-3-phosphoethanolamine + H2O <=> Ethanolamine + sn-Glycerol 3-phosphate (R01470, EC 3.1.4.46). Catalysed by glycerophosphoryl diester phosphodiesterase: ugpQ, glpQ.
* CDP-diacylglycerol => Phosphatidylglycerophosphate. CDP-diacylglycerol + sn-Glycerol 3-phosphate <=> CMP + Phosphatidylglycerophosphate (R01801, EC 2.7.8.5). Catalysed by CDP-diacylglycerol---glycerol-3-phosphate 3-phosphatidyltransferase: pgsA (Dshi_3105).
* Phosphatidylglycerophosphate => Phosphatidylglycerol. Phosphatidylglycerophosphate + H2O <=> Phosphatidylglycerol + Orthophosphate (R02029, EC 3.1.3.27). Catalysed by phosphatidylglycerophosphatase A: Dshi_1578.
* CDP-diacylglycerol + Phosphatidylglycerol => Cardiolipin. Phosphatidylglycerol + CDP-diacylglycerol <=> Cardiolipin + CMP (R02030, EC 2.7.8.41). Catalysed by cardiolipin synthase (CMP-forming): pgsA.
* Phosphatidylglycerol => Cardiolipin. Phosphatidylglycerol + Phosphatidylethanolamine <=> Cardiolipin + Ethanolamine (R11062, EC 2.7.8.-). Catalysed by cardiolipin synthase C: Dshi_0421, ymdC (Dshi_3210).

[Other genes on the map]
* Dshi_0780: alpha/beta hydrolase fold protein [K01048; EC 3.1.1.5]

[Modules complete in this genome]
* Phosphatidylcholine (PC) biosynthesis, PE => PC (M00091)
* Phosphatidylethanolamine (PE) biosynthesis, PA => PS => PE (M00093)
